Pentose phosphate pathway in alpha proteobacterium HIMB59
Subsystem of KBase model GCF_000299115.1, a genome-scale metabolic model of alpha proteobacterium HIMB59. It holds 8 reactions and 10 genes.
The model file names no subsystems; reactions are grouped by the subsystem or pathway that their identifiers have in BiGG, VMH, KEGG or MetaCyc, so a group may be only a fragment of its pathway.

1. ATP:D-ribose 5-phosphotransferase (rxn00772_c0), EC 2.7.1.15
   ATP + D-Ribose ⇌ ADP + H+ + ribose-5-phosphate  (cytosol)
   Genes: HIMB59_RS03175

2. D-ribose-5-phosphate aldose-ketose-isomerase (rxn00777_c0), EC 5.3.1.6
   ribose-5-phosphate ⇌ D-Ribulose5-phosphate  (cytosol)
   Genes: HIMB59_RS01230 and HIMB59_RS06980

3. D-Ribulose-5-phosphate 3-epimerase (rxn01116_c0), EC 5.1.3.1
   D-Ribulose5-phosphate ⇌ D-Xylulose5-phosphate  (cytosol)
   Genes: HIMB59_RS01690

4. Sedoheptulose-7-phosphate:D-glyceraldehyde-3-phosphate glycolaldehyde transferase (rxn01200_c0), EC 2.2.1.1
   Glyceraldehyde3-phosphate + Sedoheptulose7-phosphate ⇌ ribose-5-phosphate + D-Xylulose5-phosphate  (cytosol)
   Genes: HIMB59_RS00235 or HIMB59_RS03235 or HIMB59_RS03240

5. ATP:D-ribose-5-phosphate diphosphotransferase (rxn00770_c0), EC 2.7.6.1
   ATP + ribose-5-phosphate ⇌ AMP + H+ + PRPP  (cytosol)
   Genes: HIMB59_RS03905

6. sedoheptulose-7-phosphate:D-glyceraldehyde-3-phosphate glyceronetransferase (rxn01333_c0), EC 2.2.1.2
   Glyceraldehyde3-phosphate + Sedoheptulose7-phosphate ⇌ D-fructose-6-phosphate + D-Erythrose4-phosphate  (cytosol)
   Genes: HIMB59_RS00570

7. Deoxyribokinase (rxn01987_c0), EC 2.7.1.15
   ADP + H+ + deoxyribose-5-phosphate ⇌ ATP + Thyminose  (cytosol)
   Genes: HIMB59_RS03175

8. D-Glucono-1,5-lactone lactonohydrolase (rxn01107_c0), EC 3.1.1.17
   H2O + Gluconolactone → H+ + GLCN  (cytosol)
   Genes: HIMB59_RS02135

Genes: HIMB59_RS01230, HIMB59_RS06980, HIMB59_RS03175, HIMB59_RS01690, HIMB59_RS00570, HIMB59_RS03905, HIMB59_RS00235, HIMB59_RS03235, HIMB59_RS03240, HIMB59_RS02135